A KEGG organism pathway
Organism: Burkholderia cenocepacia H111 (Prokaryotes > Bacteria > Betaproteobacteria > Burkholderia)
Projected from a reference pathway through KEGG orthologs, so not all of it need apply to this organism.

[Reactions]
Palmitoyl-CoA => Hexadecanoic acid. Palmitoyl-CoA + H2O <=> CoA + Hexadecanoic acid (R01274, EC 3.1.2.2, 3.1.2.-). Catalysed by acyl-CoA thioesterase I: I35_1913; acyl-CoA thioesterase: I35_2778.
Stearoyl-CoA => Oleoyl-CoA. Stearoyl-CoA + 2 Ferrocytochrome b5 + Oxygen + 2 H+ <=> Oleoyl-CoA + 2 Ferricytochrome b5 + 2 H2O (R02222, EC 1.14.19.1). Catalysed by stearoyl-CoA desaturase (Delta-9 desaturase): Fatty acid desaturase (I35_2578).
Palmitoyl-CoA => Palmitoleoyl-CoA. Palmitoyl-CoA + 2 Ferrocytochrome b5 + Oxygen + 2 H+ <=> Palmitoleoyl-CoA + 2 Ferricytochrome b5 + 2 H2O (R12173, EC 1.14.19.1). Catalysed by stearoyl-CoA desaturase (Delta-9 desaturase): Fatty acid desaturase.

The pathway described above: Biosynthesis of unsaturated fatty acids - Burkholderia cenocepacia H111
KEGG pathway bceo01040
Class: Metabolism > Lipid metabolism
